Upstream protein: Nf2
Organism: Mus musculus (translated from human by orthology)
Modification: phosphorylation
Evidence: text mining, prediction, high-throughput screens or automatic expansion of pathway diagrams; not curated as such by hand; the effect may be indirect
Protein name: Merlin

Proteins and sites reported downstream:
- Chek1: Ser345 [REACH; PMID 22869869]
- Irf3: Ser171 [REACH]
- Mtor: Ser2448 [REACH; PMID 31978326]
- Nf2: Ser13 [REACH; PMID 33495197]; Ser518 [REACH; PMID 19351837]
- Rb1: Ser804 [REACH; PMID 21490307]
- Yap1: Ser112 [REACH, Sparser; PMID 25026211, 25893302, 32878980, 34373568]